DTMP biosynthesis via salvage pathway in Pleomorphomonas carboxyditropha

Class: Pyrimidine metabolism. Proteins placed by automatic annotation (unreviewed entries).

Sub-pathway: dTMP from thymine
Step 1 of 2: thymidine phosphorylase (EC 2.4.2.4); pyrimidine-nucleoside phosphorylase (EC 2.4.2.2). Genes: deoA (CJ014_15830, A0A2G9WUQ4)
  thymidine + phosphate = 2-deoxy-alpha-D-ribose 1-phosphate + thymine [RHEA:16037]
